Organism: Elaeis guineensis
Source: MapMan bin assignment (PLAZA 5.0)

Genes assigned to this bin (4):
p5.00_sc00071_p0022, p5.00_sc00083_p0013, p5.00_sc00169_p0015, p5.00_sc26515_p0001

MapMan bin: Protein biosynthesis > ribosome biogenesis > large ribosomal subunit (LSU) > LSU proteome > component RPL8
Identifier: 17.1.2.1.7
Parent bin: Protein biosynthesis > ribosome biogenesis > large ribosomal subunit (LSU) > LSU proteome
